# RNA processing > organelle machinery > post-transcriptional gene expression regulation > plastidial mRNA processing factor (DG1)

Organism: Setaria viridis
Source: MapMan bin assignment (PLAZA 5.0)

Genes assigned to this bin (1):
- LOC117838455 (pentatricopeptide repeat-containing protein At5g67570, chloroplastic)

Identifier: 16.11.5.11
Parent bin: RNA processing > organelle machinery > post-transcriptional gene expression regulation
